# Bacterial secretion system - Evansella cellulosilytica
KEGG pathway bco03070
Organism: Evansella cellulosilytica (Prokaryotes > Bacteria > Bacilli > Evansella)
Derived from the reference map by orthology, which does not show that the pathway is active here.
Class: Environmental Information Processing > Membrane transport

Gram-negative bacteria secrete a wide range of proteins whose functions include biogenesis of organelles, such as pilli and flagella, nutrient acquisition, virulence, and efflux of drugs and other toxins. Six distinct secretion systems have been shown to mediate protein export through the inner and outer membranes of Gram-negative bacteria. These pathways are highly conserved throughout the Gram-negative bacterial species. In Gram-positive bacteria, secreted proteins are commonly translocated across the single membrane by the Sec pathway or the two-arginine (Tat) pathway.

Genes:
* Bcell_1502: protein-export membrane protein SecD [K03072]
* Bcell_1503: protein-export membrane protein SecF [K03074]
* Bcell_0101: preprotein translocase, SecE subunit [K03073]
* Bcell_3515: preprotein translocase, SecG subunit [K03075]
* Bcell_0142: preprotein translocase, SecY subunit [K03076]
* Bcell_3455: preprotein translocase, SecY subunit [K03076]
* Bcell_1495: preprotein translocase, YajC subunit [K03210]
* Bcell_4181: membrane protein insertase, YidC/Oxa1 family [K03217]
* Bcell_4328: membrane protein insertase, YidC/Oxa1 family [K03217]
* Bcell_3588: preprotein translocase, SecA subunit [K03070; EC 7.4.2.8]
* Bcell_2530: signal recognition particle-docking protein FtsY [K03110]
* Bcell_2528: signal recognition particle protein [K03106; EC 3.6.5.4]
* Bcell_1936: twin-arginine translocation protein, TatA/E family subunit [K03116]
* Bcell_1937: Sec-independent protein translocase, TatC subunit [K03118]
